Metabolic network seed_Seed198094_1 of Bacillus anthracis: one group of reactions.

- Dihydrolipoamide:NAD+ oxidoreductase (rxn01241): (R)-lipoamide + NADH + H(+) <=> (R)-dihydrolipoamide + NAD(+) [cytoplasm]. Genes: peg.4043 or peg.2550 or peg.3846
- sulphite reductase (rxn05902): hydrogen sulfide + 3 an oxidized ferredoxin [iron-sulfur] cluster + 3 H2O <=> 3 a reduced ferredoxin [iron-sulfur] cluster + sulfite [cytoplasm]. Genes: peg.1327
- dihydrolipoylprotein:NAD+ oxidoreductase (rxn06493): NADH + Lipoylprotein <=> NAD(+) + Dihydrolipolprotein [cytoplasm]. Genes: peg.4836 or (peg.4103 and peg.4104 and peg.4836)
- adenosine 3',5'-bisphosphate,sulfite:oxidized-thioredoxin oxidoreductase (3'-phosphoadenosine-5'-phosphosulfate -forming) (rxn05239): 3'-phosphoadenylyl sulfate + Thioredoxin => adenosine 3',5'-bisphosphate + sulfite + trdox [cytoplasm]. Genes: peg.1324
- NADPH:oxidized-thioredoxin oxidoreductase (rxn05289): NADP(+) + Thioredoxin <=> NADPH + trdox [cytoplasm]. Genes: peg.327 or peg.2545 or peg.4774 or peg.4988
- AMP,sulfite:thioredoxin-disulfide oxidoreductase(adenosine-5'-phosphosulfate-forming) (rxn05256): adenosine 5'-phosphosulfate + Thioredoxin => AMP + sulfite + trdox [cytoplasm]. Genes: peg.1324
- L-methionine:oxidized-thioredoxin S-oxidoreductase (rxn06077): L-methionine S-oxide + Thioredoxin <=> trdox + L-methionine + H2O [cytoplasm]. Genes: peg.1693 or peg.5261

Group: Oxidoreductases: acting on a sulfur group of donors (EC 1.8)
